# Predicted complex AHNAK2-ANXA4
Organism: Homo sapiens
Complex Portal accession: CPX-18560

Components:
- ANXA4 (Annexin A4, UniProt P09525)
- AHNAK2 (Protein AHNAK2, UniProt Q8IVF2)

hu.MAP: huMAP3_15165.1
Evidence: machine learning method evidence used in automatic assertion (ECO:0008004)